Organism: Mycolicibacterium chlorophenolicum. Proteins placed by automatic annotation (unreviewed entries).

Sub-pathway: 5-aminolevulinate from L-glutamyl-tRNA(Glu)
Step 1 of 2: glutamyl-tRNA reductase (EC 1.2.1.70). Genes: hemA (MCHLDSM_02994, A0A0J6W0I9)
  (S)-4-amino-5-oxopentanoate + tRNA(Glu) + NADP(+) = L-glutamyl-tRNA(Glu) + NADPH + H(+) [RHEA:12344]
Step 2 of 2: glutamate-1-semialdehyde 2,1-aminomutase (EC 5.4.3.8). Genes: hemL2 (MCHLDSM_03027, A0A0J6W506)
  (S)-4-amino-5-oxopentanoate = 5-aminolevulinate [RHEA:14265]

Sub-pathway: coproporphyrinogen-III from 5-aminolevulinate
Step 1 of 4: porphobilinogen synthase (EC 4.2.1.24). Genes: hemB (MCHLDSM_02997, A0A0J6W4X6)
  2 5-aminolevulinate = porphobilinogen + 2 H2O + H(+) [RHEA:24064]
Step 4 of 4: uroporphyrinogen decarboxylase (EC 4.1.1.37). Genes: hemE (MCHLDSM_02175, A0A0J6W8P2)
  uroporphyrinogen III + 4 H(+) = coproporphyrinogen III + 4 CO2 [RHEA:19865]

Pathway: protoporphyrin-IX biosynthesis (porphyrin-containing compound metabolism) in Mycolicibacterium chlorophenolicum.
